One subsystem of pAo_RIB40 (panAsp-GEM), a genome-scale metabolic model of Aspergillus oryzae: 7 reactions and 6 genes.

1. NAD-dependent aldehyde dehydrogenase, EC 1.2.1.3
   4-aminobutanal + NAD(+) + H2O → gamma-aminobutyrate + NADH  (cytoplasm)
   Genes: cluster_6840 or cluster_8012 or cluster_8702

2. NAD-dependent aldehyde dehydrogenase, EC 1.2.1.3
   4-aminobutanal + NAD(+) + H2O → gamma-aminobutyrate + NADH  (mitochondrion)
   Genes: cluster_8702

3. NAD-dependent aldehyde dehydrogenase, EC 1.2.1.3
   NAD(+) + (S)-lactaldehyde + H2O ⇌ (S)-lactate + NADH  (cytoplasm)
   Genes: cluster_6840 or cluster_8012 or cluster_8702

4. NAD-dependent aldehyde dehydrogenase, EC 1.2.1.3
   (S)-lactaldehyde + NAD(+) + H2O ⇌ (S)-lactate + NADH  (mitochondrion)
   Genes: cluster_8702

5. Dihydropyrimidine dehydrogenase (NADP), EC 1.3.1.2
   NADPH + uracil → 5,6-dihydrouracil + NADP(+)  (cytoplasm)

6. Dihydropyrimidinase, EC 3.5.2.2
   5,6-dihydrouracil + H2O → N-carbamoyl-?-alanine  (cytoplasm)
   Genes: cluster_404 or cluster_726

7. Beta-alanine synthase, EC 3.5.1.6
   N-carbamoyl-?-alanine + H2O → beta-alanine + CO2 + NH3  (cytoplasm)
   Genes: cluster_4266

Genes: cluster_6840, cluster_8012, cluster_8702, cluster_404, cluster_726, cluster_4266

Subsystem: Beta-alanine metabolism